Organism: Secale cereale
Source: MapMan bin assignment (PLAZA 5.0)

Genes assigned to this bin (1):
- GWHGASIY031922

MapMan bin: Cell wall organisation > cutin and suberin > biosynthesis regulation > regulatory protein (CFL)
Identifier: 21.9.3.2
Parent bin: Cell wall organisation > cutin and suberin > biosynthesis regulation
